Clusters of the STRING functional association network
Organism: Oryzias latipes

Positive regulation of intracellular lipid transport, and Positive regulation of hormone metabolic process: dab2, LOC101166361, ldlrap1, LOC101174278, ENSORLP00000045548
Regulator of G protein signalling domain, and Beta-catenin phosphorylation cascade: LOC101171502, axin1, LOC101163433, LOC101167552, LOC101160594, LOC101168720, LOC101159441, H2M0Q7_ORYLA, rgs11, LOC101157088, LOC101157323, LOC101157397, RGS20, LOC101158097, LOC101174993, apc2, LOC101172559, LOC101158610, LOC101174109, gsk3b, csnk1a1, LOC101161339, dvl2, apc, rgs7, LOC101173865, ENSORLP00000030718, LOC101155418, rgs3a, LOC101170717, fam163a, AXIN2, LOC101157608, LOC111947375, LOC101155494, RGS2, Frat2, LOC111947374, LOC101157159, LOC101155676, dvl1, LOC101168163, LOC101160344, ctnnbip1
Regulator of G protein signalling domain, and Beta-catenin destruction complex: LOC101171502, axin1, LOC101163433, LOC101160594, LOC101168720, LOC101159441, H2M0Q7_ORYLA, rgs11, LOC101157088, LOC101157323, RGS20, LOC101158097, apc2, LOC101172559, LOC101158610, LOC101174109, gsk3b, csnk1a1, LOC101161339, dvl2, apc, LOC101173865, LOC101155418, rgs3a, LOC101170717, AXIN2, LOC101157608, LOC111947375, LOC101155494, RGS2, Frat2, LOC111947374, LOC101157159, LOC101155676, dvl1, LOC101168163, LOC101160344, ctnnbip1
RGS, subdomain 1/3, and Regulator of G protein signaling 6/7/9/11: LOC101163433, LOC101160594, rgs11, LOC101157088, LOC101157323, RGS20, LOC101158097, LOC101172559, LOC101158610, LOC101174109, LOC101155418, rgs3a, LOC101170717, LOC101157608, LOC111947375, LOC111947374, LOC101157159, LOC101168163
RGS, subdomain 1/3, and Regulator of G protein signaling 6/7/9/11: LOC101163433, rgs11, LOC101157088, LOC101157323, RGS20, LOC101158097, LOC101172559, rgs3a, LOC101170717, LOC101157608, LOC111947375, LOC101157159, LOC101168163
RGS, subdomain 1/3: LOC101157088, LOC101157323, LOC101158097, LOC101157608, LOC101157159
Mediator complex: med19, med7, med6, med21, med14, med10, med23, med18, med30, med20, med22, med17, med8, med31, med1, med27
Beta-catenin destruction complex, and Dishevelled family: LOC101171502, axin1, LOC101168720, LOC101159441, H2M0Q7_ORYLA, apc2, gsk3b, csnk1a1, dvl2, apc, LOC101173865, AXIN2, LOC101155494, Frat2, dvl1, LOC101160344, ctnnbip1
Beta-catenin destruction complex, and Dishevelled family: LOC101171502, axin1, LOC101159441, H2M0Q7_ORYLA, apc2, gsk3b, csnk1a1, dvl2, apc, AXIN2, LOC101155494, dvl1
Axin-like, and SAMP Motif: LOC101171502, LOC101159441, csnk1a1, apc, LOC101155494
Core mediator complex, and Mediator complex, subunit Med7/Med21-like: med7, med6, med21, med14, med10, med18, med20, med22, med17, med31
Core mediator complex, and Cardiac jelly development: med7, med6, med14, med10, med31
Mixed, incl. PET prickle, and Vang-like protein: VANGL2, VANGL1, TMCC3, prickle2, H2M614_ORYLA, dvl3, celsr1, atp2b2, LOC101165857, atp2b3, erc2, TMCC3-2, ERC2, PRICKLE1, fhdc1, LOC101170632, prickle3, LOC101168539, TMCC1
PET prickle, and Vang-like protein: VANGL2, VANGL1, prickle2, H2M614_ORYLA, dvl3, celsr1, LOC101165857, PRICKLE1, LOC101170632, prickle3, LOC101168539
Vang-like protein, and PET prickle: VANGL2, VANGL1, prickle2, dvl3, PRICKLE1
Predicted transmembrane and coiled-coil 2 protein, and Active zone protein ELKS: TMCC3, atp2b2, atp2b3, erc2, TMCC3-2, ERC2, TMCC1
Thyroglobulin type I repeats., and Extracellular matrix: H2LJ69_ORYLA, nitr9, LOC101163558, g6f-like, ENSORLP00000041432, ENSORLP00000044780, ENSORLP00000045933
SMAD protein signal transduction, and Activin binding: LOC101168560, H2L587_ORYLA, LOC101157631, INHBB, fst, inha, LOC101169523, LOC101170165, LOC101155037, zfyve9, LOC101161926, LOC101171238, bambi, SMAD4, INHBC, LOC101162532, smad3, smad6, smad1, ACVR1B, LOC100144359, nodal, LOC101155815, gdf3, smad2, tfdp1, LOC101160323, LOC101159109, fmod, e2f4, lefty1, LOC101173779, tgfb3, acvr1, rbl1, LOC101171650, smad9, mstn, LOC101173916, LOC101160003, ACVR1C, LOC101170230, ski, Zfyve9, SMURF2, skil, LOC101174785, TGFBR2, ENSORLP00000042887, smad7, LOC101163504, ENSORLP00000045700
Dwarfin, and Domain of unknown function (DUF3480): H2L587_ORYLA, LOC101169523, LOC101170165, zfyve9, LOC101171238, SMAD4, smad3, smad6, smad1, smad2, tfdp1, LOC101160323, LOC101159109, e2f4, LOC101173779, acvr1, rbl1, smad9, LOC101173916, LOC101160003, ski, Zfyve9, SMURF2, skil, smad7, LOC101163504
Dwarfin, and Ubiquitin-dependent SMAD protein catabolic process: LOC101169523, LOC101170165, SMAD4, smad3, smad6, smad1, smad2, tfdp1, LOC101160323, LOC101159109, e2f4, acvr1, rbl1, smad9, LOC101173916, LOC101160003, ski, SMURF2, skil, smad7, LOC101163504
Dwarfin, and Ubiquitin-dependent SMAD protein catabolic process: LOC101170165, smad3, smad6, smad1, smad2, LOC101160323, acvr1, smad9, LOC101160003, ski, SMURF2, skil, smad7, LOC101163504
Dwarfin: LOC101170165, smad1, acvr1, smad9, LOC101160003, LOC101163504
E2F-DP heterodimerization region, and Rb C-terminal domain: SMAD4, tfdp1, LOC101159109, e2f4, rbl1
Positive regulation of pathway-restricted SMAD protein phosphorylation, and Activin receptor complex: LOC101168560, LOC101157631, INHBB, fst, inha, LOC101155037, LOC101161926, bambi, INHBC, LOC101162532, ACVR1B, LOC100144359, nodal, LOC101155815, gdf3, fmod, lefty1, tgfb3, LOC101171650, mstn, ACVR1C, LOC101170230, LOC101174785, TGFBR2, ENSORLP00000045700
Activin receptor complex, and Transforming growth factor beta, conserved site: LOC101161926, bambi, LOC101162532, ACVR1B, LOC100144359, nodal, gdf3, lefty1, LOC101171650, mstn, ACVR1C, LOC101170230, ENSORLP00000045700
Mixed, incl. Axial mesoderm formation, and Positive regulation of ovulation: LOC101162532, LOC100144359, nodal, lefty1, LOC101171650, LOC101170230, ENSORLP00000045700
Activin receptor complex, and Negative regulation of growth rate: LOC101161926, bambi, ACVR1B, gdf3, mstn, ACVR1C
Transforming growth factor-beta, and Transforming growth factor beta receptor 2 ectodomain: LOC101157631, LOC101155037, LOC101155815, fmod, tgfb3, LOC101174785, TGFBR2
TGF-beta, propeptide, and BMP binding: acvr2a, NBL1, Nog, bmpr2, grem2, bmp6, bmp8a, H2LSA7_ORYLA, LOC101169359, LOC101163987, gdf6, chrd, bmp2, bmp5, LOC101173146, bmp4, LOC101160897, bmp10, GREM1, Grem1, LOC101163237, bmpr1b, LOC101166428, gdf5, LOC101171064, LOC101163346, LOC101169384, LOC101157715, LOC105357487
Signaling by BMP, and BMP receptor binding: acvr2a, Nog, bmpr2, bmp6, H2LSA7_ORYLA, LOC101169359, LOC101163987, chrd, bmp2, bmp5, LOC101173146, bmp4, LOC101160897, bmp10, LOC101163237, bmpr1b, LOC101166428, gdf5, LOC101163346, LOC101169384, LOC101157715, LOC105357487
Activin types I and II receptor domain, and BMP receptor binding: acvr2a, Nog, bmpr2, bmp6, H2LSA7_ORYLA, LOC101163987, chrd, bmp2, bmp5, LOC101173146, bmp4, LOC101160897, bmpr1b, LOC101166428, gdf5, LOC101163346, LOC101169384
Activin types I and II receptor domain, and BMP receptor binding: acvr2a, bmpr2, bmp6, LOC101163987, bmp5, bmp4, bmpr1b, LOC101166428, gdf5, LOC101163346, LOC101169384
Activin types I and II receptor domain, and Regulation of heart morphogenesis: acvr2a, bmpr2, LOC101163987, bmp4, bmpr1b, LOC101163346
Noggin, and Dorsal convergence: Nog, H2LSA7_ORYLA, chrd, bmp2, LOC101173146, LOC101160897
Positive regulation of cartilage development, and Activin receptor activity, type I: LOC101169359, bmp10, LOC101163237, LOC101157715, LOC105357487
Sequestering of BMP from receptor via BMP binding, and Retinal cell apoptotic process: grem2, gdf6, GREM1, Grem1, LOC101171064
Mixed, incl. Tolloid/BMP1 peptidase domain, and Blood vessel endothelial cell proliferation involved in sprouting angiogenesis: twsg1, bmper, loxl3, LOC101157691, tll1
Mixed, incl. APCDD1 domain, and Ubiquitin-binding domain: frmpd2, vwa2, LOC101166122, LOC101167980, gdf10, ubtd1
Arrestin C-terminal-like domain, and WW domain superfamily: LOC101166066, H2LBJ7_ORYLA, PLEKHA5, ndfip2, wwp1, LOC101168066, nedd4l, LOC101167301, LOC101165134, LOC101156908, LOC101158533, arrdc3, txnip, LOC101159710, LOC101175073, H2N290_ORYLA, LOC101161206, wwp2, LOC101155197, Nedd4, plekha7, LOC101174746, LOC101159102, LOC101168729, ndfip1, LOC101163297, LOC105354745, LOC101167126, LOC110015622, DTX1, LOC101174210, LOC101170934, LOC101167949, smurf1, hecw1, LOC105354746
Mixed, incl. E3 ubiquitin-protein ligase, SMURF1 type, and Negative regulation of sodium ion transmembrane transporter activity: ndfip2, wwp1, nedd4l, LOC101167301, LOC101156908, arrdc3, txnip, LOC101159710, LOC101175073, H2N290_ORYLA, wwp2, LOC101155197, Nedd4, LOC101174746, LOC101168729, ndfip1, LOC101163297, DTX1, LOC101174210, LOC101167949, smurf1, hecw1
